Pathway: Histidine metabolism - Stappia indica
KEGG pathway siw00340
Organism: Stappia indica (Prokaryotes > Bacteria > Alphaproteobacteria > Stappia)
The steps and any description are KEGG's general ones. This genome's genes are matched to them by orthology.
Class: Metabolism > Amino acid metabolism

Histidine biosynthesis, PRPP => histidine (module M00026, complete in this genome)
1) 5-Phospho-alpha-D-ribose 1-diphosphate <=> 1-(5-Phospho-D-ribosyl)-ATP. 1-(5-Phospho-D-ribosyl)-ATP + Diphosphate <=> ATP + 5-Phospho-alpha-D-ribose 1-diphosphate (R01071, EC 2.4.2.17). Catalysed by ATP phosphoribosyltransferase: GH266_18090; ATP phosphoribosyltransferase regulatory subunit: GH266_18085.
2) 1-(5-Phospho-D-ribosyl)-ATP => Phosphoribosyl-AMP. 1-(5-Phospho-D-ribosyl)-ATP + H2O <=> Phosphoribosyl-AMP + Diphosphate (R04035, EC 3.6.1.31). Catalysed by phosphoribosyl-ATP pyrophosphohydrolase: GH266_13655.
3) Phosphoribosyl-AMP => 5-(5-Phospho-D-ribosylaminoformimino)-1-(5-phosphoribosyl)-imidazole-4-carboxamide. Phosphoribosyl-AMP + H2O <=> 5-(5-Phospho-D-ribosylaminoformimino)-1-(5-phosphoribosyl)-imidazole-4-carboxamide (R04037, EC 3.5.4.19). Catalysed by phosphoribosyl-AMP cyclohydrolase: hisI (GH266_05305).
4) 5-(5-Phospho-D-ribosylaminoformimino)-1-(5-phosphoribosyl)-imidazole-4-carboxamide <=> N-(5'-Phospho-D-1'-ribulosylformimino)-5-amino-1-(5''-phospho-D-ribosyl)-4-imidazolecarboxamide (R04640, EC 5.3.1.16). Catalysed by phosphoribosylformimino-5-aminoimidazole carboxamide ribotide isomerase: hisA (GH266_13665).
5) N-(5'-Phospho-D-1'-ribulosylformimino)-5-amino-1-(5''-phospho-D-ribosyl)-4-imidazolecarboxamide => D-erythro-1-(Imidazol-4-yl)glycerol 3-phosphate. N-(5'-Phospho-D-1'-ribulosylformimino)-5-amino-1-(5''-phospho-D-ribosyl)-4-imidazolecarboxamide + L-Glutamine <=> D-erythro-1-(Imidazol-4-yl)glycerol 3-phosphate + 1-(5'-Phosphoribosyl)-5-amino-4-imidazolecarboxamide + L-Glutamate (R04558, EC 4.3.2.10). Catalysed by imidazole glycerol-phosphate synthase subunit HisF: hisF (GH266_13660); imidazole glycerol-phosphate synthase subunit HisH: hisH (GH266_13670).
6) D-erythro-1-(Imidazol-4-yl)glycerol 3-phosphate => 3-(Imidazol-4-yl)-2-oxopropyl phosphate. D-erythro-1-(Imidazol-4-yl)glycerol 3-phosphate <=> 3-(Imidazol-4-yl)-2-oxopropyl phosphate + H2O (R03457, EC 4.2.1.19). Catalysed by imidazoleglycerol-phosphate dehydratase: hisB (GH266_13680).
7) 3-(Imidazol-4-yl)-2-oxopropyl phosphate <=> L-Histidinol phosphate. L-Histidinol phosphate + 2-Oxoglutarate <=> 3-(Imidazol-4-yl)-2-oxopropyl phosphate + L-Glutamate (R03243, EC 2.6.1.9). Catalysed by histidinol-phosphate aminotransferase: GH266_11990.
8) L-Histidinol phosphate => L-Histidinol. L-Histidinol phosphate + H2O <=> L-Histidinol + Orthophosphate (R03013, EC 3.1.3.15). Catalysed by histidinol-phosphatase: hisN (GH266_10405).
9) L-Histidinol => L-Histidinal. L-Histidinol + NAD+ <=> L-Histidinal + NADH + H+ (R03012, EC 1.1.1.23). Catalysed by histidinol dehydrogenase: hisD (GH266_19990).
10) L-Histidinal => L-Histidine. L-Histidinal + H2O + NAD+ <=> L-Histidine + NADH + H+ (R01163, EC 1.1.1.23). Catalysed by histidinol dehydrogenase: hisD.

Histidine degradation, histidine => N-formiminoglutamate => glutamate (module M00045, complete in this genome)
1) L-Histidine => Urocanate. L-Histidine <=> Urocanate + Ammonia (R01168, EC 4.3.1.3). Catalysed by histidine ammonia-lyase: hutH (GH266_16270).
2) Urocanate => 4-Imidazolone-5-propanoate. 4-Imidazolone-5-propanoate <=> Urocanate + H2O (R02914, EC 4.2.1.49). Catalysed by urocanate hydratase: GH266_16260.
3) 4-Imidazolone-5-propanoate => N-Formimino-L-glutamate. 4-Imidazolone-5-propanoate + H2O <=> N-Formimino-L-glutamate (R02288, EC 3.5.2.7). Catalysed by imidazolonepropionase: GH266_16275.
4) N-Formimino-L-glutamate => N-Formyl-L-glutamate. N-Formimino-L-glutamate + H2O <=> N-Formyl-L-glutamate + Ammonia (R02286, EC 3.5.3.13). Catalysed by formimidoylglutamate deiminase: GH266_16280.
5) N-Formyl-L-glutamate => L-Glutamate. N-Formyl-L-glutamate + H2O <=> Formate + L-Glutamate (R00525, EC 3.5.1.68). Catalysed by N-formylglutamate deformylase: hutG (GH266_16265).

Further reactions
- Imidazole-4-acetaldehyde => Imidazole-4-acetate. Imidazole-4-acetaldehyde + NAD+ + H2O <=> Imidazole-4-acetate + NADH + H+ (R04065, EC 1.2.1.3). Catalysed by aldehyde dehydrogenase (NAD+): GH266_08445, GH266_14675.
- N-Methylhistamine => Methylimidazole acetaldehyde. N-Methylhistamine + H2O + Oxygen <=> Methylimidazole acetaldehyde + Ammonia + Hydrogen peroxide (R04674, EC 1.4.3.4). Catalysed by monoamine oxidase: GH266_06465.

Modules complete in this genome
- Histidine biosynthesis, PRPP => histidine (M00026)
- Histidine degradation, histidine => N-formiminoglutamate => glutamate (M00045)
